Organism: Vagococcus xieshaowenii. Proteins placed by automatic annotation (unreviewed entries).

Other members. Genes: E4Z98_01050 (A0A4Z0D8K7)

Pathway: ppGpp biosynthesis (purine metabolism) in Vagococcus xieshaowenii.
